Organism: Homo sapiens

Predicted complexes listed under this subunit:
1. CTSK, RENBP, [this subunit] [hu.MAP3]

Subunit: TINAGL1